Glycine biosynthesis in Metamycoplasma phocicerebrale

Class: Amino-acid biosynthesis. Proteins placed by automatic annotation (unreviewed entries).

Sub-pathway: glycine from L-serine
Step 1 of 1: glycine hydroxymethyltransferase (EC 2.1.2.1). Genes: glyA (DMC14_002320, A0A3T0TUH6)
  (6R)-5,10-methylene-5,6,7,8-tetrahydrofolate + glycine + H2O = (6S)-5,6,7,8-tetrahydrofolate + L-serine [RHEA:15481]
